Organism: Liquorilactobacillus cacaonum DSM 21116. Proteins placed by automatic annotation (unreviewed entries).

Member: N-acetylglucosaminyldiphosphoundecaprenol N-acetyl-beta-D-mannosaminyltransferase (EC 2.4.1.187). Genes: FC80_GL001394 (A0A0R2CQ15)
  UDP-N-acetyl-alpha-D-mannosamine + N-acetyl-alpha-D-glucosaminyl-di-trans,octa-cis-undecaprenyl diphosphate = N-acetyl-beta-D-mannosaminyl-(1->4)-N-acetyl-alpha-D-glucosaminyl di-trans,octa-cis-undecaprenyl diphosphate + UDP + H(+) [RHEA:16053]

Pathway: teichoic acid biosynthesis (cell wall biogenesis) in Liquorilactobacillus cacaonum DSM 21116.
